XMP biosynthesis via de novo pathway in Ditibartonella apihabitans

Class: Purine metabolism. Proteins placed by automatic annotation (unreviewed entries).

Sub-pathway: XMP from IMP
Step 1 of 1: IMP dehydrogenase (EC 1.1.1.205). Genes: guaB (BBC0178_006040, A0A1U9M9G5)
  IMP + NAD(+) + H2O = XMP + NADH + H(+) [RHEA:11708]
